Galactose metabolism in Jeotgalibaca dankookensis

Class: Carbohydrate metabolism. Proteins placed by automatic annotation (unreviewed entries).

Member: galactokinase (EC 2.7.1.6). Genes: galK_1 (BW727_100214, A0A1S6IM35)
  alpha-D-galactose + ATP = alpha-D-galactose 1-phosphate + ADP + H(+) [RHEA:13553]
Member: UDP-glucose--hexose-1-phosphate uridylyltransferase (EC 2.7.7.12). Genes: galT_1 (BW727_100213, A0A1S6IM50), galT_2 (BW727_102070, A0A1S6IS87)
  alpha-D-galactose 1-phosphate + UDP-alpha-D-glucose = alpha-D-glucose 1-phosphate + UDP-alpha-D-galactose [RHEA:13989]
Member: UDP-glucose 4-epimerase (EC 5.1.3.2). Genes: lnpD (BW727_100247, A0A1S6IM97)
  UDP-alpha-D-glucose = UDP-alpha-D-galactose [RHEA:22168]
